Organism: Orientia tsutsugamushi str. Gilliam. Proteins placed by automatic annotation (unreviewed entries).

Sub-pathway: glutaryl-CoA from L-lysine
Step 6 of 6: dihydrolipoyllysine-residue succinyltransferase (EC 2.3.1.61). Genes: sucB (GILLIAM_00919, A0A2U3QW74)
  N(6)-[(R)-dihydrolipoyl]-L-lysyl-[protein] + succinyl-CoA = N(6)-[(R)-S(8)-succinyldihydrolipoyl]-L-lysyl-[protein] + CoA [RHEA:15213]

Pathway: L-lysine degradation via saccharopine pathway (amino-acid degradation) in Orientia tsutsugamushi str. Gilliam.
